1544413.3 (emmamglass/ProbioticsAndWomensHealth): Nitrotoluene degradation
Organism: Corynebacterium lowii
3 reactions and 2 genes.
The model file names no subsystems; reactions are grouped by the subsystem or pathway that their identifiers have in BiGG, VMH, KEGG or MetaCyc, so a group may be only a fragment of its pathway.
Gene identifiers with a prefix, such as ccj:UL81_02630, appear to be sequence matches in KEGG and can belong to other species.

reaction | equation | compartment | EC | gene rule | PMID
rxn07804_c: rxn07804 | Trinitrotoluene + 2 NADPH + 2 H+ <=> 4-Hydroxylamino-2,6-dinitrotoluene + H2O + 2 NADP | cytosol | 1.-.-.- | ccj:UL81_02630 or pmeg:FNZ07_14645 | -
rxn07807_c: rxn07807 | 2 NADH + 2 H+ + Trinitrotoluene <=> H2O + 2 NAD + 4-Hydroxylamino-2,6-dinitrotoluene | cytosol | 1.-.-.- | ccj:UL81_02630 or pmeg:FNZ07_14645 | -
rxn07832_c: rxn07832 | 2 NADH + 2 H+ + Trinitrotoluene <=> 2-Hydroxylamino-4,6-dinitrotoluene + H2O + 2 NAD | cytosol | 1.-.-.- | ccj:UL81_02630 or pmeg:FNZ07_14645 | -